Hydrogen sulfide biosynthesis in Mollisia scopiformis

Class: Sulfur metabolism. Proteins placed by automatic annotation (unreviewed entries).

Sub-pathway: sulfite from sulfate
Step 1 of 3: sulfate adenylyltransferase (EC 2.7.7.4); adenylyl-sulfate kinase (EC 2.7.1.25). Genes: MET3 (LY89DRAFT_589795, A0A194X3F0)
  sulfate + ATP + H(+) = adenosine 5'-phosphosulfate + diphosphate [RHEA:18133]
  adenosine 5'-phosphosulfate + ATP = 3'-phosphoadenylyl sulfate + ADP + H(+) [RHEA:24152]
